(R)-pantothenate biosynthesis in Salicibibacter cibi

Class: Cofactor biosynthesis. Proteins placed by automatic annotation (unreviewed entries).

Sub-pathway: (R)-pantoate from 3-methyl-2-oxobutanoate
Step 1 of 2: 3-methyl-2-oxobutanoate hydroxymethyltransferase (EC 2.1.2.11). Genes: panB (HUG20_15400, A0A7T6ZDA1)
  (6R)-5,10-methylene-5,6,7,8-tetrahydrofolate + 3-methyl-2-oxobutanoate + H2O = 2-dehydropantoate + (6S)-5,6,7,8-tetrahydrofolate [RHEA:11824]
Step 2 of 2: 2-dehydropantoate 2-reductase (EC 1.1.1.169). Genes: HUG20_09460 (A0A7T6ZAU5), HUG20_08990 (A0A7T7CFI0)
  (R)-pantoate + NADP(+) = 2-dehydropantoate + NADPH + H(+) [RHEA:16233]

Sub-pathway: beta-alanine from L-aspartate
Step 1 of 1: aspartate 1-decarboxylase (EC 4.1.1.11). Genes: panD (HUG20_15405, A0A7T6ZCU6)
  L-aspartate + H(+) = beta-alanine + CO2 [RHEA:19497]

Sub-pathway: (R)-pantothenate from (R)-pantoate and beta-alanine
Step 1 of 1: pantoate--beta-alanine ligase (AMP-forming) (EC 6.3.2.1). Genes: panC (HUG20_08320, A0A7T6ZAF4)
  (R)-pantoate + beta-alanine + ATP = (R)-pantothenate + AMP + diphosphate + H(+) [RHEA:10912]
